Gut microbiome atlas model msp_0509: Phenylalanine, tyrosine and tryptophan biosynthesis
Organism: Evtepia gabavorus (metagenomic species pangenome msp_0509)
12 reactions.
The model file names no subsystems; reactions are grouped by the subsystem or pathway that their identifiers have in BiGG, VMH, KEGG or MetaCyc, so a group may be only a fragment of its pathway.

1. L-Serine hydro-lyase (adding indoleglycerol-phosphate), EC 4.2.1.20
   L-Serine + indol => H2O + L-Tryptophan  (cytosol)

2. L-Arogenate hydro-lyase (decarboxylating), EC 4.2.1.51, 4.2.1.91
   H+ + Pretyrosine => H2O + CO2 + L-Phenylalanine  (cytosol)

3. Phosphoenolpyruvate:D-erythrose-4-phosphate, EC 2.5.1.54, 4.1.2.15
   H2O + Phosphoenolpyruvate + D-Erythrose4-phosphate => Phosphate + H+ + DAHP  (cytosol)

4. 2-Dehydro-3-deoxy-D-arabino-heptonate 7-phosphate phosphate-lyase, EC 4.2.3.4, 4.6.1.3
   DAHP => Phosphate + H+ + 5-Dehydroquinate  (cytosol)

5. 3-Dehydroquinate hydro-lyase, EC 4.2.1.10
   5-Dehydroquinate => H2O + 3-Dehydroshikimate  (cytosol)

6. (1S,2R)-1-C-(indol-3-yl)glycerol 3-phosphate, EC 4.1.2.8, 4.2.1.20
   Glyceraldehyde3-phosphate + indol => Indoleglycerol phosphate  (cytosol)

7. ATP:shikimate 3-phosphotransferase, EC 2.7.1.71
   ATP + Shikimate => ADP + 3-phosphoshikimate  (cytosol)

8. Phosphoenolpyruvate:3-phosphoshikimate, EC 2.5.1.19
   Phosphoenolpyruvate + 3-phosphoshikimate <=> Phosphate + H+ + 5-O--1-Carboxyvinyl-3-phosphoshikimate  (cytosol)

9. 5-O-(1-Carboxyvinyl)-3-phosphoshikimate phosphate-lyase, EC 4.2.3.5
   5-O--1-Carboxyvinyl-3-phosphoshikimate => Phosphate + H+ + Chorismate  (cytosol)

10. Chorismate pyruvatemutase, EC 5.4.99.5
   Chorismate => Prephenate  (cytosol)

11. Prephenate hydro-lyase (decarboxylating), EC 4.2.1.51, 4.2.1.91
   H+ + Prephenate => H2O + CO2 + Phenylpyruvate  (cytosol)

12. Prephenate:NAD+ oxidoreductase(decarboxylating), EC 1.3.1.12, 1.3.1.43, 1.3.1.52
   NAD + Prephenate => NADH + CO2 + p-hydroxyphenylpyruvate  (cytosol)